DTDP-L-rhamnose biosynthesis in Legionella jordanis

Class: Carbohydrate biosynthesis. Proteins placed by automatic annotation (unreviewed entries).

Member: dTDP-4-dehydrorhamnose reductase (EC 1.1.1.133). Genes: Ljor_0186 (A0A0W0VFL9)
  dTDP-beta-L-rhamnose + NADP(+) = dTDP-4-dehydro-beta-L-rhamnose + NADPH + H(+) [RHEA:21796]
